Metabolism of proteins

Organism: Plasmodium falciparum
Source: Reactome R-PFA-392499; GO: protein metabolic process (GO:0019538)

Inferred computationally, by protein orthology, from the curated human pathway; names of forms and residue numbers follow that pathway's proteins.

Contains the pathways:
- Peptide hormone metabolism
- Mitochondrial protein degradation
- Post-translational protein modification
- Protein repair
- Translation
- Surfactant metabolism
- Protein folding

References, PMID: 6117463, 17998403, 23026158, 22649613

Participating genes (sub-pathways included) (305): A0A143ZVC5, A0A143ZY34, ARF1, C0H4A6, C0H4H3, C0H4K8, C0H4L5, C0H5C2, C0H5G3, C6KST3, C6KSY6, C6KT23, LipL1, MAL3P3.19, MAL3P3.6, MAL3P6.3, O77364, O77381, O77395, O77396, O96258, O97248, O97250, PCNA1, PF3D7_0103900, PF3D7_0109850, PF3D7_0205900, PF3D7_0211600, PF3D7_0212300, PF3D7_0214000, PF3D7_0214100, PF3D7_0216800, PF3D7_0217100, PF3D7_0303000, PF3D7_0303700, PF3D7_0306800, PF3D7_0310600.1, PF3D7_0310700, PF3D7_0312300, PF3D7_0315100, PF3D7_0315200, PF3D7_0316300.2, PF3D7_0317800, PF3D7_0319100, PF3D7_0319300, PF3D7_0319700, PF3D7_0320300, PF3D7_0321200, PF3D7_0321500, PF3D7_0323100, PF3D7_0404700, PF3D7_0413600, PF3D7_0415400, PF3D7_0416800, PF3D7_0418200, PF3D7_0418500, PF3D7_0502800, PF3D7_0505000, PF3D7_0505300, PF3D7_0505800, PF3D7_0506800, PF3D7_0507700, PF3D7_0509000, PF3D7_0510500, PF3D7_0513800, PF3D7_0514000, PF3D7_0517000, PF3D7_0517700, PF3D7_0527200, PF3D7_0528200, PF3D7_0602500, PF3D7_0602800, PF3D7_0606700, PF3D7_0607000, PF3D7_0608700, PF3D7_0612100, PF3D7_0615300, PF3D7_0617800, PF3D7_0618700, PF3D7_0619400, PF3D7_0621900, PF3D7_0623800, PF3D7_0624000, PF3D7_0624700, PF3D7_0629800, PF3D7_0704400, PF3D7_0715900, PF3D7_0716800, PF3D7_0719900, PF3D7_0722100, PF3D7_0724000, PF3D7_0724800, PF3D7_0726500, PF3D7_0729000, PF3D7_0801800, PF3D7_0806400, PF3D7_0807800, PF3D7_0808400, PF3D7_0812600, PF3D7_0813800, PF3D7_0814400, PF3D7_0815600, PF3D7_0815700, PF3D7_0816700, PF3D7_0819600, PF3D7_0822600, PF3D7_0823600, PF3D7_0828500, PF3D7_0905900, PF3D7_0909200, PF3D7_0912900, PF3D7_0916600, PF3D7_0918300, PF3D7_0918600, PF3D7_0921000.1, PF3D7_0925700, PF3D7_0930400.1, PF3D7_0930900, PF3D7_0931000, PF3D7_0934800, PF3D7_1007900, PF3D7_1008400, PF3D7_1008800, PF3D7_1009000, PF3D7_1009700, PF3D7_1010600, PF3D7_1011700, PF3D7_1013900, PF3D7_1014000, PF3D7_1017400, PF3D7_1017900, PF3D7_1020800, PF3D7_1021100, PF3D7_1025100, PF3D7_1030500, PF3D7_1036900, PF3D7_1103100, PF3D7_1105000, PF3D7_1107300, PF3D7_1111300, PF3D7_1111900, PF3D7_1113100, PF3D7_1116400, PF3D7_1119600, PF3D7_1123400, PF3D7_1124200, PF3D7_1129200, PF3D7_1130000, PF3D7_1130200, PF3D7_1130400, PF3D7_1132200, PF3D7_1132900, PF3D7_1134800, PF3D7_1136400, PF3D7_1143400, PF3D7_1145100, PF3D7_1147200, PF3D7_1202600, PF3D7_1202900, PF3D7_1203200, PF3D7_1203900, PF3D7_1204300, PF3D7_1206200, PF3D7_1206700, PF3D7_1208300, PF3D7_1211800, PF3D7_1212700, PF3D7_1213900, PF3D7_1214600, PF3D7_1216300, PF3D7_1217800, PF3D7_1224300, PF3D7_1225800, PF3D7_1226800, PF3D7_1229500, PF3D7_1230700, PF3D7_1236800, PF3D7_1247300, PF3D7_1248900, PF3D7_1250600, PF3D7_1302600, PF3D7_1303100, PF3D7_1306400, PF3D7_1311500, PF3D7_1313000, PF3D7_1316200, PF3D7_1320800, PF3D7_1324700, PF3D7_1332000, PF3D7_1332300, PF3D7_1333200, PF3D7_1341600, PF3D7_1343600, PF3D7_1349300, PF3D7_1356300, PF3D7_1357000, PF3D7_1357800, PF3D7_1360900.1, PF3D7_1361100, PF3D7_1368100, PF3D7_1368200, PF3D7_1402300, PF3D7_1405200, PF3D7_1407500, PF3D7_1408700, PF3D7_1410600, PF3D7_1412600, PF3D7_1412900.1, PF3D7_1413800, PF3D7_1414000, PF3D7_1414700, PF3D7_1418000, PF3D7_1426200, PF3D7_1429500, PF3D7_1429800, PF3D7_1432600, PF3D7_1432700, PF3D7_1433500, PF3D7_1441200, PF3D7_1442500, PF3D7_1442900, PF3D7_1445800, PF3D7_1445900, PF3D7_1450100, PF3D7_1450400, PF3D7_1451100, PF3D7_1455900, PF3D7_1460300, PF3D7_1466300, PF3D7_1468700, PF3D7_1469100, PKG, Q7K6A9, Q8I0U7, Q8I261, Q8I301, Q8I374, Q8I3B0, Q8I3R0, Q8I3R6, Q8I3T9, Q8I431, Q8I463, Q8I502, Q8I6T3, Q8I713, Q8IAR3, Q8IAX5, Q8IAX6, Q8IB51, Q8IBI3, Q8IBN5, Q8IBQ5, Q8IBQ6, Q8ID50, Q8IDB0, Q8IDG2, Q8IDG3, Q8IDI5, Q8IDQ2, Q8IDR9, Q8IDS6, Q8IE09, Q8IE82, Q8IE85, Q8IEM3, Q8IEN2, Q8IET7, Q8IFP2, Q8IHS5, Q8IHT9, Q8IHU0, Q8II62, Q8IIA2, Q8IIB4, Q8IIU8, Q8IJ70, Q8IJC6, Q8IJK8, Q8IJT1, Q8IJZ7, Q8IK02, Q8IK90, Q8IKC9, Q8IKH8, Q8IKL9, Q8IKM5, Q8IL02, Q8ILE8, Q8ILK3, Q8ILL2, Q8ILL3, Q8ILN8, Q8ILV2, Q8IM10, RPL44, RPS12, RPS2, RPS3A, TRAPPC5, UCH54, UCHL3, eIF2alpha, lipA, pTKL